LRTM2
Organism: Homo sapiens
Evidence: text mining, prediction, high-throughput screens or automatic expansion of pathway diagrams; not curated as such by hand
Identifier: Q8N967
Protein name: Leucine-rich repeat and transmembrane domain-containing protein 2

Text-mined or predicted regulation:
1. Transcription factors without a cited paper, each regulates transcription of LRTM2: CEBPA, CTCF, EGR1, ESR1, FOXA1, HNF4A, TFAP2C [PAZAR, DoRothEA confidence D]; NR5A2, ZNF217 [ReMap, DoRothEA confidence D]